NAD(+) biosynthesis in Vreelandella arcis

Class: Cofactor biosynthesis. Proteins placed by automatic annotation (unreviewed entries).

Sub-pathway: iminoaspartate from L-aspartate (oxidase route)
Step 1 of 1: L-aspartate oxidase (EC 1.4.3.16). Genes: SAMN04487951_11116 (A0A1H0FZ03)
  L-aspartate + O2 = iminosuccinate + H2O2 [RHEA:25876]

Sub-pathway: nicotinate D-ribonucleotide from nicotinate
Step 1 of 1: nicotinate phosphoribosyltransferase (EC 6.3.4.21). Genes: SAMN04487951_10847 (A0A1H0E7A5), pncB (SAMN04487951_11476, A0A1H0H7G3)
  5-phospho-alpha-D-ribose 1-diphosphate + nicotinate + ATP + H2O = nicotinate beta-D-ribonucleotide + ADP + phosphate + diphosphate [RHEA:36163]

Sub-pathway: nicotinate D-ribonucleotide from quinolinate
Step 1 of 1: nicotinate-nucleotide diphosphorylase (carboxylating) (EC 2.4.2.19). Genes: SAMN04487951_108134 (A0A1H0EF67)
  nicotinate beta-D-ribonucleotide + CO2 + diphosphate = quinolinate + 5-phospho-alpha-D-ribose 1-diphosphate + 2 H(+) [RHEA:12733]

Sub-pathway: deamido-NAD(+) from nicotinate D-ribonucleotide
Step 1 of 1: nicotinate-nucleotide adenylyltransferase (EC 2.7.7.18). Genes: nadD (SAMN04487951_10943, A0A1H0EXR8)
  nicotinate beta-D-ribonucleotide + ATP + H(+) = deamido-NAD(+) + diphosphate [RHEA:22860]

Sub-pathway: NAD(+) from deamido-NAD(+) (L-Gln route)
Step 1 of 1: NAD(+) synthase (glutamine-hydrolyzing) (EC 6.3.5.1). Genes: nadE (SAMN04487951_11813, A0A1H0I3W5)
  deamido-NAD(+) + L-glutamine + ATP + H2O = L-glutamate + AMP + diphosphate + NAD(+) + H(+) [RHEA:24384]

Not placed at a step:
Other members. Genes: SAMN04487951_108144 (A0A1H0EGN5)
